# Mismatch repair - Nitratireductor mangrovi
KEGG pathway niy03430
Organism: Nitratireductor mangrovi (Prokaryotes > Bacteria > Alphaproteobacteria > Nitratireductor)
Genes are placed on KEGG's reference pathway by orthology. The organism may not use every step.
Class: Genetic Information Processing > Replication and repair

DNA mismatch repair (MMR) is a highly conserved biological pathway that plays a key role in maintaining genomic stability. MMR corrects DNA mismatches generated during DNA replication, thereby preventing mutations from becoming permanent in dividing cells. MMR also suppresses homologous recombination and was recently shown to play a role in DNA damage signaling. Defects in MMR are associated with genome-wide instability, predisposition to certain types of cancer including HNPCC, resistance to certain chemotherapeutic agents, and abnormalities in meiosis and sterility in mammalian systems. The Escherichia coli MMR pathway has been extensively studied and is well characterized. In E. coli, the mismatch-activated MutS-MutL-ATP complex licenses MutH to incise the nearest unmethylated GATC sequence. UvrD and an exonuclease generate a gap. This gap is filled by pol III and DNA ligase. The GATC sites are then methylated by Dam. Several human MMR proteins have been identified based on their homology to E. coli MMR proteins. These include human homologs of MutS and MutL. Although E. coli MutS and MutL proteins are homodimers, human MutS and MutL homologs are heterodimers. The role of hemimethylated dGATC sites as a signal for strand discrimination is not conserved from E. coli to human. Human MMR is presumed to be nick-directed in vivo, and is thought to discriminate daughter and template strands using a strand-specific nick.

Genes
  mutS (FQ775_18390): DNA mismatch repair protein MutS [K03555]
  mutL (FQ775_01415): DNA mismatch repair endonuclease MutL [K03572]
  FQ775_19255: exodeoxyribonuclease VII large subunit [K03601; EC 3.1.11.6]
  FQ775_08920: exodeoxyribonuclease VII small subunit [K03602; EC 3.1.11.6]
  recJ (FQ775_01720): single-stranded-DNA-specific exonuclease RecJ [K07462; EC 3.1.-.-]
  FQ775_20400: single-stranded DNA-binding protein [K03111]
  dnaE (FQ775_20625): DNA polymerase III subunit alpha [K02337; EC 2.7.7.7]
  FQ775_13185: DNA polymerase III subunit beta [K02338; EC 2.7.7.7]
  FQ775_12975: DNA polymerase III subunit gamma/tau [K02343; EC 2.7.7.7]
  FQ775_16445: DNA polymerase III subunit delta [K02340; EC 2.7.7.7]
  FQ775_03545: DNA polymerase III subunit delta' [K02341; EC 2.7.7.7]
  dnaQ (FQ775_16510): DNA polymerase III subunit epsilon [K02342; EC 2.7.7.7]
  FQ775_11770: DNA polymerase III subunit chi [K02339; EC 2.7.7.7]
  ligA (FQ775_02320): NAD-dependent DNA ligase LigA [K01972; EC 6.5.1.2]
  FQ775_17145: DNA adenine methylase [K06223; EC 2.1.1.72]
